epoxysqualene biosynthesis

Organism: Cicer arietinum ICC4958
Source: Carietinum_icc4958Cyc enzyme list, placed on PMN pathways by enzyme name (computationally predicted pathway/genome database)

Steps:
1. 2 (2E,6E)-farnesyl diphosphate + NAD(P)H + H+ <=> squalene + 2 diphosphate + NAD(P)+ (EC 2.5.1.21; RXN-13162)
   enzyme: squalene synthase, encoded by Ca_18824
2. squalene + dioxygen + a reduced [NADPH-hemoprotein reductase] => (3S)-2,3-epoxy-2,3-dihydrosqualene + H2O + an oxidized [NADPH-hemoprotein reductase] (EC 1.14.14.17; SQUALENE-MONOOXYGENASE-RXN)
   enzyme: squalene,NADPH:oxygen oxidoreductase (2,3-epoxidizing), encoded by Ca_14828, Ca_16097, Ca_02615, Ca_09469

Genes (5): Ca_18824, Ca_14828, Ca_16097, Ca_02615, Ca_09469

Identifier: PWY-5670
Pathway class: Fatty Acid and Lipid Biosynthesis; Triterpenoid Biosynthesis
Part of: plant sterol biosynthesis II; phytosterol biosynthesis (plants)
Linked pathways: (2E,6E)-farnesyl diphosphate -> trans, trans-farnesyl diphosphate biosynthesis
Evidence in the reference record: computational

Summary (from the reference record of this pathway):
squalene is a naturally occurring polyprenyl compound primarily known for its key role as an intermediate in sterol biosynthesis. The name originates from the scientific name for the shark (Squalus spp.), since shark liver oil is considered the richest source of squalene. However, squalene is abundant in many plant oils, including olive oil, palm oil, wheat-germ oil, amaranth oil, and rice bran oil. Squalene is structurally similar to β-carotene, and is produced in two steps from two molecules of (2E,6E)-farnesyl diphosphate which are joined and reduced by the enzyme squalene synthase. After its biosynthesis, squalene can be transported to other areas of the body for incorporation into tissues (in humans, about 60 percent of dietary squalene is absorbed and transported in serum to be distributed ubiquitously in different tissues, with the greatest concentration in the skin [PMID 9988781]) or it can be further metabolized by the enzyme squalene monooxygenase, generating (3S)-2,3-epoxy-2,3-dihydrosqualene. The fate of (3S)-2,3-epoxy-2,3-dihydrosqualene is different in different organisms. In animals and fungi it is substrate for lanosterol synthase, an enzyme that generates lanosterol, a main gateway for the synthesis of all other sterols in these organisms, including cholesterol (see cholesterol biosynthesis I). In plants (3S)-2,3-epoxy-2,3-dihydrosqualene is processed by cycloartenol synthase, which generates cycloartenol. This compound is then converted to many different sterol compounds (see phytosterol biosynthesis (plants)). Sterol biosynthesis by prokaryotic organisms is very rare. However, steroid precursors including lanosterol and cycloartenol were isolated from several prokaryotes, including Stigmatella aurantiaca [PMID 12519197], Nannocystis exedens, Gemmata obscuriglobus [PMID 14660793] and Methylosphaera hansonii [PMID 10802170]. In addtions, genes encoding the enzymes sqalene epoxidase and lanosterol synthase have been cloned from Methylococcus capsulatus [PMID 17928701].
